NADH dehydrogenase in Desulfurococcaceae archaeon MEX13E-LK6-19

Genome GCA_029637525.1 (Crenarchaeota); 5 of 15 orthologous groups present.

- NuoC, NADH:ubiquinone oxidoreductase 27 kD subunit (chain C) (COG0852; EC 7.1.1.2): J4526_01240 (WFO76273.1, 130 aa)
- NuoH, NADH:ubiquinone oxidoreductase subunit 1 (chain H) (COG1005; EC 7.1.1.2): J4526_01295 (WFO76276.1, 334 aa)
- NuoL, Membrane H+-translocase/NADH:ubiquinone oxidoreductase subunit 5 (chain L)/Multisubunit Na+/H+ antiporter, MnhA subunit (COG1009; EC 7.1.1.2): J4526_05910 (WFO74616.1, 489 aa)
- NuoG, NADH dehydrogenase/NADH:ubiquinone oxidoreductase 75 kD subunit (chain G) (COG1034; EC 7.1.1.2): J4526_08860 (WFO75168.1, 491 aa)
- NuoI, Formate hydrogenlyase subunit 6/NADH:ubiquinone oxidoreductase 23 kD subunit (chain I) (COG1143; EC 7.1.1.2): J4526_00640 (WFO75442.1, 73 aa), J4526_01250 (WFO75549.1, 136 aa), J4526_05885 (WFO74611.1, 166 aa), J4526_09705 (WFO75319.1, 182 aa)
Not found in this genome: NuoB (COG0377), NuoD (COG0649), NuoK (COG0713), NuoA (COG0838), NuoJ (COG0839), NuoN (COG1007), NuoM (COG1008), NuoF (COG1894), NuoE (COG1905), NDUFA12 (COG3761)
